Pathway: Folate biosynthesis - Azospira inquinata
KEGG pathway aiq00790
Organism: Azospira inquinata (Prokaryotes > Bacteria > Betaproteobacteria > Azospira)
Genes are placed on KEGG's reference pathway by orthology. The organism may not use every step.
Only part of this genome's gene assignments is listed here.
Class: Metabolism > Metabolism of cofactors and vitamins

## Tetrahydrofolate biosynthesis, GTP => THF (module M00126, complete in this genome)
1. GTP => Formamidopyrimidine nucleoside triphosphate. GTP + H2O <=> Formamidopyrimidine nucleoside triphosphate (R00428, EC 3.5.4.16). Catalysed by GTP cyclohydrolase IB: Azoinq_03100.
2. Formamidopyrimidine nucleoside triphosphate => 2,5-Diaminopyrimidine nucleoside triphosphate. Formamidopyrimidine nucleoside triphosphate + H2O <=> 2,5-Diaminopyrimidine nucleoside triphosphate + Formate (R05046, EC 3.5.4.16). Catalysed by GTP cyclohydrolase IB: Azoinq_03100.
3. 2,5-Diaminopyrimidine nucleoside triphosphate <=> 2,5-Diamino-6-(5'-triphosphoryl-3',4'-trihydroxy-2'-oxopentyl)-amino-4-oxopyrimidine (R05048, EC 3.5.4.16). Catalysed by GTP cyclohydrolase IB: Azoinq_03100.
4. 2,5-Diamino-6-(5'-triphosphoryl-3',4'-trihydroxy-2'-oxopentyl)-amino-4-oxopyrimidine => 7,8-Dihydroneopterin 3'-triphosphate. 7,8-Dihydroneopterin 3'-triphosphate + H2O <=> 2,5-Diamino-6-(5'-triphosphoryl-3',4'-trihydroxy-2'-oxopentyl)-amino-4-oxopyrimidine (R04639, EC 3.5.4.16). Catalysed by GTP cyclohydrolase IB: Azoinq_03100.
5. 7,8-Dihydroneopterin 3'-triphosphate => Dihydroneopterin phosphate. 7,8-Dihydroneopterin 3'-triphosphate + H2O <=> Dihydroneopterin phosphate + Diphosphate (R04638, EC 3.6.1.67). Catalysed by dihydroneopterin triphosphate diphosphatase: nudB (Azoinq_04640).
6. Dihydroneopterin phosphate => 7,8-Dihydroneopterin. Reaction R04621.
7. 7,8-Dihydroneopterin => 6-(Hydroxymethyl)-7,8-dihydropterin. 7,8-Dihydroneopterin <=> Glycolaldehyde + 6-(Hydroxymethyl)-7,8-dihydropterin (R03504, EC 4.1.2.25). Catalysed by 7,8-dihydroneopterin aldolase/epimerase/oxygenase: Azoinq_09425.
8. 6-(Hydroxymethyl)-7,8-dihydropterin => 6-Hydroxymethyl-7,8-dihydropterin diphosphate. ATP + 6-(Hydroxymethyl)-7,8-dihydropterin <=> AMP + 6-Hydroxymethyl-7,8-dihydropterin diphosphate (R03503, EC 2.7.6.3). Catalysed by 2-amino-4-hydroxy-6-hydroxymethyldihydropteridine diphosphokinase: folK (Azoinq_10365).
9. From the product of step 7: 6-(Hydroxymethyl)-7,8-dihydropterin => Dihydropteroate. 6-(Hydroxymethyl)-7,8-dihydropterin + 4-Aminobenzoate <=> Dihydropteroate + H2O (R03066, EC 2.5.1.15). Catalysed by dihydropteroate synthase: folP (Azoinq_12115).
10. From the product of step 8: 6-Hydroxymethyl-7,8-dihydropterin diphosphate => Dihydropteroate. 6-Hydroxymethyl-7,8-dihydropterin diphosphate + 4-Aminobenzoate <=> Diphosphate + Dihydropteroate (R03067, EC 2.5.1.15). Catalysed by dihydropteroate synthase: folP.
11. Dihydropteroate => Dihydrofolate. ATP + Dihydropteroate + L-Glutamate <=> ADP + Orthophosphate + Dihydrofolate (R02237, EC 6.3.2.12, 6.3.2.17). Catalysed by dihydrofolate synthase / folylpolyglutamate synthase: folC (Azoinq_11890).
12. Dihydrofolate <=> Tetrahydrofolate. Tetrahydrofolate + NAD+ <=> Dihydrofolate + NADH + H+ (R00936, EC 1.5.1.3). Catalysed by dihydrofolate reductase: Azoinq_04895. Alternatively: Tetrahydrofolate + NADP+ <=> Dihydrofolate + NADPH + H+ (R00939, EC 1.5.1.3). Catalysed by dihydrofolate reductase: Azoinq_04895.

## PreQ1 biosynthesis, GTP => 7-Aminomethyl-7-deazaguanine (module M00988, complete in this genome)
1. GTP => Formamidopyrimidine nucleoside triphosphate. Reaction R00428 (Azoinq_03100), as in step 1 of module M00126.
2. Formamidopyrimidine nucleoside triphosphate => 2,5-Diaminopyrimidine nucleoside triphosphate. Reaction R05046 (Azoinq_03100), as in step 2 of module M00126.
3. 2,5-Diaminopyrimidine nucleoside triphosphate => 2,5-Diamino-6-(5'-triphosphoryl-3',4'-trihydroxy-2'-oxopentyl)-amino-4-oxopyrimidine. Reaction R05048 (Azoinq_03100), as in step 3 of module M00126.
4. 2,5-Diamino-6-(5'-triphosphoryl-3',4'-trihydroxy-2'-oxopentyl)-amino-4-oxopyrimidine => 7,8-Dihydroneopterin 3'-triphosphate. Reaction R04639 (Azoinq_03100), as in step 4 of module M00126.
5. 7,8-Dihydroneopterin 3'-triphosphate => 6-Carboxy-5,6,7,8-tetrahydropterin. 7,8-Dihydroneopterin 3'-triphosphate + H2O <=> 6-Carboxy-5,6,7,8-tetrahydropterin + Acetaldehyde + Triphosphate (R09959, EC 4.1.2.50). Catalysed by 6-pyruvoyltetrahydropterin/6-carboxytetrahydropterin synthase: queD (Azoinq_13360).
6. 6-Carboxy-5,6,7,8-tetrahydropterin => 7-Carboxy-7-carbaguanine. 6-Carboxy-5,6,7,8-tetrahydropterin <=> 7-Carboxy-7-carbaguanine + Ammonia (R10002, EC 4.3.99.3). Catalysed by 7-carboxy-7-deazaguanine synthase: queE (Azoinq_08105).
7. 7-Carboxy-7-carbaguanine => 7-Cyano-7-carbaguanine. 2 ATP + Ammonia + 7-Carboxy-7-carbaguanine <=> 2 AMP + 2 Diphosphate + 7-Cyano-7-carbaguanine (R09978, EC 6.3.4.20). Catalysed by 7-cyano-7-deazaguanine synthase: queC (Azoinq_08095).
8. 7-Cyano-7-carbaguanine => 7-Aminomethyl-7-carbaguanine. 7-Aminomethyl-7-carbaguanine + 2 NADP+ <=> 7-Cyano-7-carbaguanine + 2 NADPH + 2 H+ (R07605, EC 1.7.1.13). Catalysed by 7-cyano-7-deazaguanine reductase: queF (Azoinq_13015).

## Molybdenum cofactor biosynthesis, GTP => molybdenum cofactor (module M00880, complete in this genome)
1. GTP => (8S)-3',8-Cyclo-7,8-dihydroguanosine 5'-triphosphate. GTP + S-Adenosyl-L-methionine + Reduced acceptor <=> (8S)-3',8-Cyclo-7,8-dihydroguanosine 5'-triphosphate + 5'-Deoxyadenosine + L-Methionine + Acceptor (R09394, EC 4.1.99.22). Catalysed by GTP 3',8-cyclase: moaA (Azoinq_09850), moaA (Azoinq_14515).
2. (8S)-3',8-Cyclo-7,8-dihydroguanosine 5'-triphosphate => Precursor Z. (8S)-3',8-Cyclo-7,8-dihydroguanosine 5'-triphosphate + H2O <=> Precursor Z + Diphosphate (R11372, EC 4.6.1.17). Catalysed by cyclic pyranopterin monophosphate synthase: moaC (Azoinq_03260).
3. Precursor Z => Molybdopterin. Precursor Z + 2 Thiocarboxy-[sulfur-carrier protein] <=> Molybdopterin + 2 Sulfur-carrier protein (R09395, EC 2.8.1.12). Catalysed by molybdopterin synthase catalytic subunit: moaE (Azoinq_09910).
4. Molybdopterin => Adenylated molybdopterin. ATP + Molybdopterin <=> Diphosphate + Adenylated molybdopterin (R09726, EC 2.7.7.75). Catalysed by molybdopterin adenylyltransferase: mog (Azoinq_04875).
5. Adenylated molybdopterin => Molybdoenzyme molybdenum cofactor. Adenylated molybdopterin + Molybdate <=> Molybdoenzyme molybdenum cofactor + AMP + H2O (R09735, EC 2.10.1.1). Catalysed by molybdopterin molybdotransferase: Azoinq_09900.

## Further reactions
  GTP => 2,5-Diamino-6-(5-phospho-D-ribosylamino)pyrimidin-4(3H)-one. GTP + 4 H2O <=> Formate + 2,5-Diamino-6-(5-phospho-D-ribosylamino)pyrimidin-4(3H)-one + 2 Orthophosphate (R00425, EC 3.5.4.25). Catalysed by GTP cyclohydrolase II: ribA (Azoinq_07635); 3,4-dihydroxy 2-butanone 4-phosphate synthase / GTP cyclohydrolase II: ribB (Azoinq_07575).
  7,8-Dihydroneopterin 3'-triphosphate => 6-Pyruvoyltetrahydropterin. 7,8-Dihydroneopterin 3'-triphosphate <=> 6-Pyruvoyltetrahydropterin + Triphosphate (R04286, EC 4.2.3.12). Catalysed by 6-pyruvoyltetrahydropterin/6-carboxytetrahydropterin synthase: queD.
  7,8-Dihydroneopterin => 7,8-Dihydroxanthopterin. 7,8-Dihydroneopterin + Oxygen <=> 7,8-Dihydroxanthopterin + Formate + Glycolaldehyde (R11037, EC 1.13.11.81). Catalysed by 7,8-dihydroneopterin aldolase/epimerase/oxygenase: Azoinq_09425.
  7,8-Dihydroneopterin <=> 7,8-Dihydromonapterin (R11073, EC 5.1.99.8). Catalysed by 7,8-dihydroneopterin aldolase/epimerase/oxygenase: Azoinq_09425.
  Dihydrofolate <=> Folate. Dihydrofolate + NAD+ <=> Folate + NADH + H+ (R02235, EC 1.5.1.3). Catalysed by dihydrofolate reductase: Azoinq_04895.
  Folate => Tetrahydrofolate. Tetrahydrofolate + 2 NAD+ <=> Folate + 2 NADH + 2 H+ (R00937, EC 1.5.1.3). Catalysed by dihydrofolate reductase: Azoinq_04895.
  Tetrahydrofolate <=> THF-L-glutamate. ATP + Tetrahydrofolate + L-Glutamate <=> ADP + Orthophosphate + THF-L-glutamate (R00942, EC 6.3.2.17). Catalysed by dihydrofolate synthase / folylpolyglutamate synthase: folC.
  Folate => Tetrahydrofolate. Tetrahydrofolate + 2 NADP+ <=> Folate + 2 NADPH + 2 H+ (R00940, EC 1.5.1.3). Catalysed by dihydrofolate reductase: Azoinq_04895.
  Dihydrofolate <=> Folate. Dihydrofolate + NADP+ <=> Folate + NADPH + H+ (R02236, EC 1.5.1.3). Catalysed by dihydrofolate reductase: Azoinq_04895.
  7,8-Dihydrobiopterin => Tetrahydrobiopterin. Tetrahydrobiopterin + NADP+ <=> 7,8-Dihydrobiopterin + NADPH + H+ (R11765, EC 1.5.1.3, 1.5.1.33). Catalysed by dihydrofolate reductase: Azoinq_04895; pteridine reductase: Azoinq_07485.
  Molybdoenzyme molybdenum cofactor => Guanylyl molybdenum cofactor. Molybdoenzyme molybdenum cofactor + GTP <=> Guanylyl molybdenum cofactor + Diphosphate (R11581, EC 2.7.7.77). Catalysed by molybdenum cofactor guanylyltransferase: mobA (Azoinq_12765).
  Chorismate => 4-Amino-4-deoxychorismate. Chorismate + L-Glutamine <=> 4-Amino-4-deoxychorismate + L-Glutamate (R01716, EC 2.6.1.85). Catalysed by para-aminobenzoate synthetase / 4-amino-4-deoxychorismate lyase: pabB (Azoinq_03245).
  4-Amino-4-deoxychorismate => 4-Aminobenzoate. 4-Amino-4-deoxychorismate <=> 4-Aminobenzoate + Pyruvate (R05553, EC 4.1.3.38). Catalysed by para-aminobenzoate synthetase / 4-amino-4-deoxychorismate lyase: pabB.
  Biopterin => Tetrahydrobiopterin. Tetrahydrobiopterin + 2 NADP+ <=> Biopterin + 2 NADPH + 2 H+ (R01812, EC 1.5.1.33). Catalysed by pteridine reductase: Azoinq_07485.
  Biopterin => 7,8-Dihydrobiopterin. 7,8-Dihydrobiopterin + NADP+ <=> Biopterin + NADPH + H+ (R12644, EC 1.5.1.33). Catalysed by pteridine reductase: Azoinq_07485.
  THF-polyglutamate <=> THF-polyglutamate. ATP + THF-polyglutamate(n) + L-Glutamate <=> ADP + Orthophosphate + THF-polyglutamate(n+1) (R04241, EC 6.3.2.17). Catalysed by dihydrofolate synthase / folylpolyglutamate synthase: folC.

## Modules complete in this genome
  Tetrahydrofolate biosynthesis, GTP => THF (M00126)
  Molybdenum cofactor biosynthesis, GTP => molybdenum cofactor (M00880)
  PreQ1 biosynthesis, GTP => 7-Aminomethyl-7-deazaguanine (M00988)
